A KEGG organism pathway
Organism: Sulfitobacter mediterraneus (Prokaryotes > Bacteria > Alphaproteobacteria > Sulfitobacter)
Projected from a reference pathway through KEGG orthologs, so not all of it need apply to this organism.

Genes
recJ (JNX03_07135): single-stranded-DNA-specific exonuclease RecJ [K07462; EC 3.1.-.-]
JNX03_03740: single-stranded DNA-binding protein [K03111]
recF (JNX03_13925): DNA replication/repair protein RecF [K03629]
recO (JNX03_10990): DNA repair protein RecO [K03584]
recR (JNX03_11590): recombination protein RecR [K06187]
recA (JNX03_04375): recombinase RecA [K03553]
polA (JNX03_14425): DNA polymerase I [K02335; EC 2.7.7.7]
ruvA (JNX03_00170): Holliday junction branch migration protein RuvA [K03550]
ruvB (JNX03_00175): Holliday junction branch migration DNA helicase RuvB [K03551; EC 5.6.2.4]
ruvC (JNX03_00165): crossover junction endodeoxyribonuclease RuvC [K01159; EC 3.1.21.10]
recG (JNX03_03870): ATP-dependent DNA helicase RecG [K03655; EC 5.6.2.4]
dnaE (JNX03_17820): DNA polymerase III subunit alpha [K02337; EC 2.7.7.7]
JNX03_13930: DNA polymerase III subunit beta [K02338; EC 2.7.7.7]
JNX03_11580: DNA polymerase III subunit gamma/tau [K02343; EC 2.7.7.7]
JNX03_14745: DNA polymerase III subunit delta [K02340; EC 2.7.7.7]
JNX03_02150: DNA polymerase III subunit delta' [K02341; EC 2.7.7.7]
dnaQ (JNX03_13495): DNA polymerase III subunit epsilon [K02342; EC 2.7.7.7]
JNX03_17165: 3'-5' exonuclease [K02342; EC 2.7.7.7]
JNX03_05340: DNA polymerase III subunit chi [K02339; EC 2.7.7.7]
JNX03_00135: primosomal protein N' [K04066; EC 5.6.2.4]

The pathway described above: Homologous recombination - Sulfitobacter mediterraneus
KEGG pathway smed03440
Class: Genetic Information Processing > Replication and repair

Homologous recombination (HR) is essential for the accurate repair of DNA double-strand breaks (DSBs), potentially lethal lesions. HR takes place in the late S-G2 phase of the cell cycle and involves the generation of a single-stranded region of DNA, followed by strand invasion, formation of a Holliday junction, DNA synthesis using the intact strand as a template, branch migration and resolution. It is investigated that RecA/Rad51 family proteins play a central role. The breast cancer susceptibility protein Brca2 and the RecQ helicase BLM (Bloom syndrome mutated) are tumor suppressors that maintain genome integrity, at least in part, through HR.
